Pathway: Nitrogen metabolism - Chelonoidis abingdonii (Abingdon island giant tortoise)
KEGG pathway cabi00910
Organism: Chelonoidis abingdonii (Abingdon island giant tortoise) (Eukaryotes > Animals > Reptiles > Testudines)
Derived from the reference map by orthology, which does not show that the pathway is active here.
Class: Metabolism > Energy metabolism

Reactions:
  Ammonia => Carbamoyl phosphate. 2 ATP + Ammonia + CO2 + H2O <=> 2 ADP + Orthophosphate + Carbamoyl phosphate (R00149, EC 6.3.4.16). Catalysed by carbamoyl-phosphate synthase (ammonia): CPS1 (116816082).
  Ammonia => L-Glutamine. ATP + L-Glutamate + Ammonia <=> ADP + Orthophosphate + L-Glutamine (R00253, EC 6.3.1.2). Catalysed by glutamine synthetase: 116816180, GLUL (116818485).
  L-Glutamate <=> Ammonia. L-Glutamate + NAD+ + H2O <=> 2-Oxoglutarate + Ammonia + NADH + H+ (R00243, EC 1.4.1.3). Catalysed by glutamate dehydrogenase (NAD(P)+): GLUD1 (116825008), 116830127.
  L-Glutamate <=> Ammonia. L-Glutamate + NADP+ + H2O <=> 2-Oxoglutarate + Ammonia + NADPH + H+ (R00248, EC 1.4.1.3). Catalysed by glutamate dehydrogenase (NAD(P)+): GLUD1, 116830127.
  CO2 => HCO3-. HCO3- + H+ <=> CO2 + H2O (R10092, EC 4.2.1.1). Catalysed by carbonic anhydrase: 116815921, CA12 (116816320), 116820636, 116820637, 116820639, 116820643, CA6 (116821959), CA8 (116827671), CA14 (116830562), CA5A (116832762), CA9 (116836950), CA7 (116838509); carbonic anhydrase 2: CA2 (116820642); carbonic anhydrase 4: CA4 (116824196).
